EMBL GEMs Buchnera aphidicola Cinara confinis BCiconfinis: Membrane Metabolism
Organism: Buchnera aphidicola Cinara confinis BCiconfinis
9 reactions.
The model file names no subsystems; reactions are grouped by the subsystem or pathway that their identifiers have in BiGG, VMH, KEGG or MetaCyc, so a group may be only a fragment of its pathway.

reaction | equation | compartment | EC | gene rule | PMID
FASm220 | 3 H+ + (S)-Methylmalonyl-CoA + 2 NADPH + Arachidic acid → CO2 + CoA + H2O + 2 NADP+ + Methyl behenic acid | cytosol | - | - | -
FASm240 | 3 H+ + (S)-Methylmalonyl-CoA + 2 NADPH + Methyl behenic acid → CO2 + CoA + H2O + 2 NADP+ + Dimethyl lignoceric acid | cytosol | - | - | -
FASm260 | 3 H+ + (S)-Methylmalonyl-CoA + 2 NADPH + Dimethyl lignoceric acid → CO2 + CoA + H2O + 2 NADP+ + Tri-methyl hexacosanoate | cytosol | - | - | -
FASm280 | 3 H+ + (S)-Methylmalonyl-CoA + 2 NADPH + Tri-methyl hexacosanoate → CO2 + CoA + H2O + 2 NADP+ + Tetra-methyl octacosanoate | cytosol | - | - | -
PDIMAS | 2 H+ + 2 Tetra-methyl octacosanoate + Phthiocerol A → 2 H2O + Phthiocerol dimycocerosate A (Mtb) | cytosol | - | - | -
PREPTHS | 14 H+ + 2 Malonyl-CoA + 2 (S)-Methylmalonyl-CoA + 10 NADPH + Eicosanoyl-ACP (n-C20:0) → 2 CO2 + 4 CoA + 5 H2O + 10 NADP+ + Phthiocerol precursor bound ACP | cytosol | - | - | -
PREPHACPH | H2O + Phthiocerol precursor bound ACP → Acyl carrier protein + H+ + Phthiocerol precursor | cytosol | - | - | -
PHTHDLS | H+ + Phthiocerol precursor → CO2 + Phthiodolone | cytosol | - | - | -
PHTHS | S-Adenosyl-L-methionine + NADPH + Phthiodolone → S-Adenosyl-L-homocysteine + NADP+ + Phthiocerol A | cytosol | - | - | -